UMP biosynthesis via de novo pathway in Brevibacterium aurantiacum

Class: Pyrimidine metabolism. Proteins placed by automatic annotation (unreviewed entries).

Sub-pathway: (S)-dihydroorotate from bicarbonate
Step 1 of 3: carbamoyl-phosphate synthase (glutamine-hydrolyzing) (EC 6.3.5.5); glutaminase (EC 3.5.1.2). Genes: carA (BAUR9175_00106, A0A1D7W4L3), carA (FO013_06735, A0A556CLB1)
  hydrogencarbonate + L-glutamine + 2 ATP + H2O = carbamoyl phosphate + L-glutamate + 2 ADP + phosphate + 2 H(+) [RHEA:18633]
  L-glutamine + H2O = L-glutamate + NH4(+) [RHEA:15889]
Step 1 of 3: carbamoyl-phosphate synthase (glutamine-hydrolyzing) (EC 6.3.5.5); carbamoyl-phosphate synthase (ammonia) (EC 6.3.4.16). Genes: carB (BAUR9175_00105, A0A2H1HIK8), carB (FO013_06730, A0A556CKB7)
  hydrogencarbonate + L-glutamine + 2 ATP + H2O = carbamoyl phosphate + L-glutamate + 2 ADP + phosphate + 2 H(+) [RHEA:18633]
  hydrogencarbonate + NH4(+) + 2 ATP = carbamoyl phosphate + 2 ADP + phosphate + 2 H(+) [RHEA:18029]
Step 2 of 3: aspartate carbamoyltransferase (EC 2.1.3.2). Genes: pyrB (BAUR9175_00109, A0A2A3ZDI7), pyrB (FO013_06750, A0A556CKC8)
  carbamoyl phosphate + L-aspartate = N-carbamoyl-L-aspartate + phosphate + H(+) [RHEA:20013]
Step 3 of 3: dihydroorotase (EC 3.5.2.3). Genes: pyrC (BAUR9175_00108, A0A1D7W4C3), pyrC (FO013_06745, A0A556CKC6)
  (S)-dihydroorotate + H2O = N-carbamoyl-L-aspartate + H(+) [RHEA:24296]

Sub-pathway: orotate from (S)-dihydroorotate (quinone route)
Step 1 of 1: dihydroorotate dehydrogenase (quinone) (EC 1.3.5.2). Genes: pyrD (BAUR9175_02111, A0A2H1HUW6), pyrD (FO013_05780, A0A556CKW3)
  (S)-dihydroorotate + a quinone = orotate + a quinol [RHEA:30187]

Sub-pathway: UMP from orotate
Step 1 of 2: orotate phosphoribosyltransferase (EC 2.4.2.10). Genes: pyrE (BAUR9175_01683, A0A2H1ITR6), pyrE (FO013_02355, A0A556CQV4)
  orotidine 5'-phosphate + diphosphate = orotate + 5-phospho-alpha-D-ribose 1-diphosphate [RHEA:10380]
Step 2 of 2: orotidine-5'-phosphate decarboxylase (EC 4.1.1.23). Genes: BAUR9175_00104 (A0A2H1HIM2), pyrF (FO013_06725, A0A556CKQ6)
  orotidine 5'-phosphate + H(+) = UMP + CO2 [RHEA:11596]
